EMBL GEMs Staphylococcus massiliensis CCUG 55927: Tyrosine, Tryptophan, and Phenylalanine Metabolism
Organism: Staphylococcus massiliensis CCUG 55927
18 reactions and 22 genes.
The model file names no subsystems; reactions are grouped by the subsystem or pathway that their identifiers have in BiGG, VMH, KEGG or MetaCyc, so a group may be only a fragment of its pathway.

1. 3-deoxy-D-arabino-heptulosonate 7-phosphate synthetase (DDPA), EC 2.5.1.54
   D-Erythrose 4-phosphate + H2O + Phosphoenolpyruvate -> 2-Dehydro-3-deoxy-D-arabino-heptonate 7-phosphate + Phosphate  (cytosol)
   Genes: WP_009381961.1

2. 3-dehydroquinate synthase (DHQS), EC 4.2.3.4
   2-Dehydro-3-deoxy-D-arabino-heptonate 7-phosphate -> 3-Dehydroquinate + Phosphate  (cytosol)
   Genes: WP_009383764.1

3. 3-dehydroquinate dehydratase, irreversible (DHQTi), EC 4.2.1.10
   3-Dehydroquinate -> 3-Dehydroshikimate + H2O  (cytosol)
   Genes: WP_009384914.1

4. Shikimate dehydrogenase (SHK3Dr), EC 1.1.1.282
   3-Dehydroshikimate + H+ + NADPH <-> NADP+ + Shikimate  (cytosol)
   Genes: WP_009382615.1

5. Shikimate kinase (SHKK), EC 2.7.1.71
   ATP + Shikimate -> ADP + H+ + Shikimate 5-phosphate  (cytosol)
   Genes: WP_009382529.1

6. 3-phosphoshikimate 1-carboxyvinyltransferase (PSCVT), EC 2.5.1.19
   Phosphoenolpyruvate + Shikimate 5-phosphate <-> 5-O-(1-Carboxyvinyl)-3-phosphoshikimate + Phosphate  (cytosol)
   Genes: WP_009383765.1

7. Chorismate synthase (CHORS), EC 4.2.3.5
   5-O-(1-Carboxyvinyl)-3-phosphoshikimate -> Chorismate + Phosphate  (cytosol)
   Genes: WP_009383763.1

8. Anthranilate synthase (ANS), EC 4.1.3.27
   Chorismate + L-Glutamine -> Anthranilate + L-Glutamate + H+ + Pyruvate  (cytosol)
   Genes: WP_009381704.1 or (WP_009383120.1 and WP_017176524.1) or (WP_009383985.1 and WP_017176524.1)

9. Anthranilate phosphoribosyltransferase (ANPRT), EC 2.4.2.18
   Anthranilate + 5-Phospho-alpha-D-ribose 1-diphosphate -> Diphosphate + N-(5-Phospho-D-ribosyl)anthranilate  (cytosol)
   Genes: WP_009383986.1

10. Phosphoribosylanthranilate isomerase (irreversible) (PRAIi), EC 5.3.1.24
   N-(5-Phospho-D-ribosyl)anthranilate -> 1-(2-Carboxyphenylamino)-1-deoxy-D-ribulose 5-phosphate  (cytosol)
   Genes: WP_009383988.1

11. Indole-3-glycerol-phosphate synthase (IGPS), EC 4.1.1.48
   1-(2-Carboxyphenylamino)-1-deoxy-D-ribulose 5-phosphate + H+ -> C'-(3-Indolyl)-glycerol 3-phosphate + CO2 + H2O  (cytosol)
   Genes: WP_009383987.1

12. Tryptophan synthase (indoleglycerol phosphate) (TRPS1), EC 4.2.1.20
   C'-(3-Indolyl)-glycerol 3-phosphate + L-Serine -> Glyceraldehyde 3-phosphate + H2O + L-Tryptophan  (cytosol)
   Genes: WP_009383989.1 and WP_009383990.1

13. Phenylalanine transaminase (PHETA1), EC 2.6.1.9
   2-Oxoglutarate + L-Phenylalanine <-> L-Glutamate + Phenylpyruvate  (cytosol)
   Genes: WP_009381805.1 or WP_017176641.1

14. Tyrosine transaminase (TYRTA), EC 2.6.1.1, 2.6.1.5, 2.6.1.57
   2-Oxoglutarate + L-Tyrosine <-> 3-(4-Hydroxyphenyl)pyruvate + L-Glutamate  (cytosol)
   Genes: WP_009381805.1 or WP_017176641.1

15. Chorismate mutase (CHORM), EC 5.4.99.5
   Chorismate -> Prephenate  (cytosol)
   Genes: WP_009381961.1 or WP_009382699.1

16. Prephenate dehydrogenase (PPND), EC 1.3.1.12
   NAD+ + Prephenate -> 3-(4-Hydroxyphenyl)pyruvate + CO2 + NADH  (cytosol)
   Genes: WP_009383983.1

17. Prephenate dehydratase (PPNDH), EC 4.2.1.91
   H+ + Prephenate -> CO2 + H2O + Phenylpyruvate  (cytosol)
   Genes: WP_017176859.1

18. Indole 3 pyruvate decarboxylase (INDPYRD), EC 4.1.1.74
   H+ + Indolepyruvate <-> CO2 + Indole 3 acetaldehyde  (cytosol)
   Genes: WP_009382296.1

Genes: WP_009383986.1, WP_009381704.1, WP_009383120.1, WP_017176524.1, WP_009383985.1, WP_009381961.1, WP_009382699.1, WP_009383763.1, WP_009383764.1, WP_009384914.1, WP_009383987.1, WP_009382296.1, WP_009381805.1, WP_017176641.1, WP_009383983.1, WP_017176859.1, WP_009383988.1, WP_009383765.1, WP_009382615.1, WP_009382529.1, WP_009383989.1, WP_009383990.1